# Selenocompound metabolism - Methanothermobacter sp. THM-1
KEGG pathway mthm00450
Organism: Methanothermobacter sp. THM-1 (Prokaryotes > Archaea > Methanobacteriota > Methanothermobacter)
Projected from a reference pathway through KEGG orthologs, so not all of it need apply to this organism.
Class: Metabolism > Metabolism of other amino acids

[Reactions]
L-Selenocysteine => L-Alanine + Hydrogen selenide. L-Selenocysteine + Reduced acceptor <=> Hydrogen selenide + L-Alanine + Acceptor (R03599, EC 4.4.1.16). Catalysed by cysteine desulfurase / selenocysteine lyase: FZP57_08660.
L-Seryl-tRNA(Sec) + Selenophosphoric acid => L-Selenocysteinyl-tRNA(Sec). L-Seryl-tRNA(Sec) + Selenophosphoric acid <=> L-Selenocysteinyl-tRNA(Sec) + Orthophosphate (R08219, EC 2.9.1.1). Catalysed by L-seryl-tRNA(Ser) seleniumtransferase: FZP57_02115.
Selenohomocysteine => L-Selenomethionine. Selenohomocysteine + 5-Methyltetrahydropteroyltri-L-glutamate <=> L-Selenomethionine + Tetrahydropteroyltri-L-glutamate (R09365, EC 2.1.1.14). Catalysed by 5-methyltetrahydropteroyltriglutamate--homocysteine methyltransferase: FZP57_05460.
L-Selenomethionine => Selenomethionyl-tRNA(Met). ATP + L-Selenomethionine + tRNA(Met) <=> AMP + Diphosphate + Selenomethionyl-tRNA(Met) (R04773, EC 6.1.1.10). Catalysed by methionyl-tRNA synthetase: metG (FZP57_04550).
Selenite => Hydrogen selenide. Hydrogen selenide + 3 NADP+ + 3 H2O <=> Selenite + 3 NADPH + 5 H+ (R03596, EC 1.8.1.9). Catalysed by thioredoxin reductase (NADPH): trxB (FZP57_05145).
Methylselenic acid => Methaneselenol. 2 NADPH + 2 H+ + Methylselenic acid <=> 2 NADP+ + 2 H2O + Methaneselenol (R09372, EC 1.8.1.9). Catalysed by thioredoxin reductase (NADPH): trxB.
